Pathway: Purine metabolism - Saccharopolyspora sp. ASAGF58
KEGG pathway sacg00230
Organism: Saccharopolyspora sp. ASAGF58 (Prokaryotes > Bacteria > Actinomycetota > Saccharopolyspora)
Projected from a reference pathway through KEGG orthologs, so not all of it need apply to this organism.
Class: Metabolism > Nucleotide metabolism

Adenine ribonucleotide degradation, AMP => Urate (module M00958, complete in this genome):
1. AMP => IMP. Reaction R00181. No gene is listed for this step.
2. IMP => Inosine. IMP + H2O <=> Inosine + Orthophosphate (R01126, EC 3.1.3.5). Catalysed by 5'-nucleotidase: FDZ84_13325; 5'-nucleotidase: FDZ84_14660.
3. From the substrate of step 1: AMP => Adenosine. AMP + H2O <=> Adenosine + Orthophosphate (R00183, EC 3.1.3.5). Catalysed by 5'-nucleotidase: FDZ84_13325; 5'-nucleotidase: FDZ84_14660.
4. Adenosine => Inosine. Adenosine + H2O <=> Inosine + Ammonia (R01560, EC 3.5.4.4). Catalysed by adenosine deaminase: FDZ84_07840; purine-nucleoside/S-methyl-5'-thioadenosine phosphorylase / adenosine deaminase: pgeF (FDZ84_04180).
5. Inosine <=> Hypoxanthine. Inosine + Orthophosphate <=> Hypoxanthine + alpha-D-Ribose 1-phosphate (R01863, EC 2.4.2.1). Catalysed by purine-nucleoside phosphorylase: FDZ84_07695; purine-nucleoside/S-methyl-5'-thioadenosine phosphorylase / adenosine deaminase: pgeF.
6. Hypoxanthine => Xanthine. Hypoxanthine + NAD+ + H2O <=> Xanthine + NADH + H+ (R01768, EC 1.17.1.4). Catalysed by xanthine dehydrogenase YagR molybdenum-binding subunit: FDZ84_00260, FDZ84_36635; xanthine dehydrogenase YagS FAD-binding subunit: FDZ84_00265, FDZ84_36640; xanthine dehydrogenase YagT iron-sulfur-binding subunit: FDZ84_36645.
7. Xanthine => Urate. Xanthine + NAD+ + H2O <=> Urate + NADH + H+ (R02103, EC 1.17.1.4). Catalysed by xanthine dehydrogenase YagR molybdenum-binding subunit: FDZ84_00260, FDZ84_36635; xanthine dehydrogenase YagS FAD-binding subunit: FDZ84_00265, FDZ84_36640; xanthine dehydrogenase YagT iron-sulfur-binding subunit: FDZ84_36645.

Guanine ribonucleotide biosynthesis, IMP => GDP,GTP (module M00050, complete in this genome):
1. IMP => Xanthosine 5'-phosphate. IMP + NAD+ + H2O <=> Xanthosine 5'-phosphate + NADH + H+ (R01130, EC 1.1.1.205). Catalysed by IMP dehydrogenase: FDZ84_08450, guaB (FDZ84_08455).
2. Xanthosine 5'-phosphate => GMP. ATP + Xanthosine 5'-phosphate + Ammonia <=> AMP + Diphosphate + GMP (R01230, EC 6.3.5.2). Catalysed by GMP synthase (glutamine-hydrolysing): guaA (FDZ84_08430), FDZ84_25450. Alternatively: ATP + Xanthosine 5'-phosphate + L-Glutamine + H2O <=> AMP + Diphosphate + GMP + L-Glutamate (R01231, EC 6.3.5.2). Catalysed by GMP synthase (glutamine-hydrolysing): guaA, FDZ84_25450.
3. GMP <=> GDP. ATP + GMP <=> ADP + GDP (R00332, EC 2.7.4.8). Catalysed by guanylate kinase: FDZ84_02610.
4. GDP <=> GTP. ATP + GDP <=> ADP + GTP (R00330, EC 2.7.4.6). Catalysed by nucleoside-diphosphate kinase: FDZ84_18780.

Adenine ribonucleotide biosynthesis, IMP => ADP,ATP (module M00049, complete in this genome):
1. IMP => N6-(1,2-Dicarboxyethyl)-AMP. GTP + IMP + L-Aspartate <=> GDP + Orthophosphate + N6-(1,2-Dicarboxyethyl)-AMP (R01135, EC 6.3.4.4). Catalysed by adenylosuccinate synthase: FDZ84_10705.
2. N6-(1,2-Dicarboxyethyl)-AMP => AMP. N6-(1,2-Dicarboxyethyl)-AMP <=> Fumarate + AMP (R01083, EC 4.3.2.2). Catalysed by adenylosuccinate lyase: FDZ84_10565.
3. AMP <=> ADP. ATP + AMP <=> 2 ADP (R00127, EC 2.7.4.3). Catalysed by adenylate kinase: FDZ84_00210, FDZ84_08845, FDZ84_34795.
4. ADP <=> ATP. ATP + NDP <=> ADP + Nucleoside triphosphate (R00331, EC 2.7.4.6). Catalysed by nucleoside-diphosphate kinase: FDZ84_18780.

Deoxyribonucleotide biosynthesis, ADP/GDP/CDP/UDP => dATP/dGTP/dCTP/dUTP (module M00053, complete in this genome):
1. ADP => dADP. dADP + Thioredoxin disulfide + H2O <=> Thioredoxin + ADP (R02017, EC 1.17.4.1). Catalysed by ribonucleoside-diphosphate reductase alpha chain: FDZ84_18020, FDZ84_21185; ribonucleoside-diphosphate reductase beta chain: FDZ84_14680, FDZ84_18015.
2. dADP <=> dATP. ATP + dADP <=> ADP + dATP (R01137, EC 2.7.4.6). Catalysed by nucleoside-diphosphate kinase: FDZ84_18780.
3. New starting compound: GDP => dGDP. dGDP + Thioredoxin disulfide + H2O <=> GDP + Thioredoxin (R02019, EC 1.17.4.1). Catalysed by ribonucleoside-diphosphate reductase alpha chain: FDZ84_18020, FDZ84_21185; ribonucleoside-diphosphate reductase beta chain: FDZ84_14680, FDZ84_18015.
4. dGDP <=> dGTP. ATP + dGDP <=> ADP + dGTP (R01857, EC 2.7.4.6). Catalysed by nucleoside-diphosphate kinase: FDZ84_18780.
5. New starting compound: CDP => dCDP. dCDP + Thioredoxin disulfide + H2O <=> Thioredoxin + CDP (R02024, EC 1.17.4.1). Catalysed by ribonucleoside-diphosphate reductase alpha chain: FDZ84_18020, FDZ84_21185; ribonucleoside-diphosphate reductase beta chain: FDZ84_14680, FDZ84_18015.
6. dCDP => dCTP. ATP + dCDP <=> ADP + dCTP (R02326, EC 2.7.4.6). Catalysed by nucleoside-diphosphate kinase: FDZ84_18780.
7. New starting compound: UDP => dUDP. dUDP + Thioredoxin disulfide + H2O <=> Thioredoxin + UDP (R02018, EC 1.17.4.1). Catalysed by ribonucleoside-diphosphate reductase alpha chain: FDZ84_18020, FDZ84_21185; ribonucleoside-diphosphate reductase beta chain: FDZ84_14680, FDZ84_18015.
8. dUDP => dUTP. ATP + dUDP <=> ADP + dUTP (R02331, EC 2.7.4.6). Catalysed by nucleoside-diphosphate kinase: FDZ84_18780.

Guanine ribonucleotide degradation, GMP => Urate (module M00959, complete in this genome):
1. GMP => Guanosine. GMP + H2O <=> Guanosine + Orthophosphate (R01227, EC 3.1.3.5). Catalysed by 5'-nucleotidase: FDZ84_13325; 5'-nucleotidase: FDZ84_14660.
2. Guanosine <=> Guanine. Guanosine + Orthophosphate <=> Guanine + alpha-D-Ribose 1-phosphate (R02147, EC 2.4.2.1). Catalysed by purine-nucleoside phosphorylase: FDZ84_07695; purine-nucleoside/S-methyl-5'-thioadenosine phosphorylase / adenosine deaminase: pgeF.
3. Guanine => Xanthine. Guanine + H2O <=> Xanthine + Ammonia (R01676, EC 3.5.4.3). Catalysed by guanine deaminase: FDZ84_17920.
4. Xanthine => Urate. Reaction R02103 (FDZ84_00260, FDZ84_36635, FDZ84_00265, FDZ84_36640, FDZ84_36645), as in step 7 of module M00958.

De novo purine biosynthesis, PRPP + glutamine => IMP (module M00048, partly present):
1. 5-Phospho-alpha-D-ribose 1-diphosphate + L-Glutamine => 5-Phosphoribosylamine. 5-Phosphoribosylamine + Diphosphate + L-Glutamate <=> L-Glutamine + 5-Phospho-alpha-D-ribose 1-diphosphate + H2O (R01072, EC 2.4.2.14). Catalysed by amidophosphoribosyltransferase: FDZ84_10390.
2. 5-Phosphoribosylamine => 5'-Phosphoribosylglycinamide. ATP + 5-Phosphoribosylamine + Glycine <=> ADP + Orthophosphate + 5'-Phosphoribosylglycinamide (R04144, EC 6.3.4.13). Catalysed by phosphoribosylamine---glycine ligase: purD (FDZ84_10690).
3. 5'-Phosphoribosylglycinamide => 5'-Phosphoribosyl-N-formylglycinamide. Reaction R04325 or R06974. No gene is listed for this step.
4. 5'-Phosphoribosyl-N-formylglycinamide => 2-(Formamido)-N1-(5'-phosphoribosyl)acetamidine. ATP + 5'-Phosphoribosyl-N-formylglycinamide + L-Glutamine + H2O <=> ADP + Orthophosphate + 2-(Formamido)-N1-(5'-phosphoribosyl)acetamidine + L-Glutamate (R04463, EC 6.3.5.3). Catalysed by phosphoribosylformylglycinamidine synthase subunit PurS: purS (FDZ84_10525); phosphoribosylformylglycinamidine synthase subunit PurQ / glutaminase: purQ (FDZ84_10520); phosphoribosylformylglycinamidine synthase subunit PurL: purL (FDZ84_10515).
5. 2-(Formamido)-N1-(5'-phosphoribosyl)acetamidine => Aminoimidazole ribotide. ATP + 2-(Formamido)-N1-(5'-phosphoribosyl)acetamidine <=> ADP + Orthophosphate + Aminoimidazole ribotide (R04208, EC 6.3.3.1). Catalysed by phosphoribosylformylglycinamidine cyclo-ligase: FDZ84_10385.
6. Aminoimidazole ribotide => 5-Carboxyamino-1-(5-phospho-D-ribosyl)imidazole. ATP + Aminoimidazole ribotide + HCO3- <=> ADP + Orthophosphate + 5-Carboxyamino-1-(5-phospho-D-ribosyl)imidazole (R07404, EC 6.3.4.18). Catalysed by 5-(carboxyamino)imidazole ribonucleotide synthase: FDZ84_07300.
7. 5-Carboxyamino-1-(5-phospho-D-ribosyl)imidazole <=> 1-(5-Phospho-D-ribosyl)-5-amino-4-imidazolecarboxylate (R07405, EC 5.4.99.18). Catalysed by 5-(carboxyamino)imidazole ribonucleotide mutase: purE (FDZ84_07295).
8. 1-(5-Phospho-D-ribosyl)-5-amino-4-imidazolecarboxylate <=> 1-(5'-Phosphoribosyl)-5-amino-4-(N-succinocarboxamide)-imidazole. ATP + 1-(5-Phospho-D-ribosyl)-5-amino-4-imidazolecarboxylate + L-Aspartate <=> ADP + Orthophosphate + 1-(5'-Phosphoribosyl)-5-amino-4-(N-succinocarboxamide)-imidazole (R04591, EC 6.3.2.6). Catalysed by phosphoribosylaminoimidazole-succinocarboxamide synthase: FDZ84_10555, FDZ84_17410, FDZ84_29475.
9. 1-(5'-Phosphoribosyl)-5-amino-4-(N-succinocarboxamide)-imidazole <=> 1-(5'-Phosphoribosyl)-5-amino-4-imidazolecarboxamide. 1-(5'-Phosphoribosyl)-5-amino-4-(N-succinocarboxamide)-imidazole <=> Fumarate + 1-(5'-Phosphoribosyl)-5-amino-4-imidazolecarboxamide (R04559, EC 4.3.2.2). Catalysed by adenylosuccinate lyase: FDZ84_10565.
10. 1-(5'-Phosphoribosyl)-5-amino-4-imidazolecarboxamide => 1-(5'-Phosphoribosyl)-5-formamido-4-imidazolecarboxamide. 10-Formyltetrahydrofolate + 1-(5'-Phosphoribosyl)-5-amino-4-imidazolecarboxamide <=> Tetrahydrofolate + 1-(5'-Phosphoribosyl)-5-formamido-4-imidazolecarboxamide (R04560, EC 2.1.2.3). Catalysed by phosphoribosylaminoimidazolecarboxamide formyltransferase / IMP cyclohydrolase: purH (FDZ84_08185).
11. 1-(5'-Phosphoribosyl)-5-formamido-4-imidazolecarboxamide <=> IMP. IMP + H2O <=> 1-(5'-Phosphoribosyl)-5-formamido-4-imidazolecarboxamide (R01127, EC 3.5.4.10). Catalysed by phosphoribosylaminoimidazolecarboxamide formyltransferase / IMP cyclohydrolase: purH.

Purine degradation, xanthine => urea (module M00546, partly present):
1. Xanthine => Urate. Reaction R02103 (FDZ84_00260, FDZ84_36635, FDZ84_00265, FDZ84_36640, FDZ84_36645), as in step 7 of module M00958.
2. Urate => 5-Hydroxyisourate. Urate + Oxygen + H2O <=> 5-Hydroxyisourate + Hydrogen peroxide (R02106, EC 1.7.3.3). Catalysed by urate oxidase: pucL (FDZ84_08590).
3. 5-Hydroxyisourate => 5-Hydroxy-2-oxo-4-ureido-2,5-dihydro-1H-imidazole-5-carboxylate. 5-Hydroxyisourate + H2O <=> 5-Hydroxy-2-oxo-4-ureido-2,5-dihydro-1H-imidazole-5-carboxylate (R06601, EC 3.5.2.17). Catalysed by 5-hydroxyisourate hydrolase: uraH (FDZ84_08585).
4. 5-Hydroxy-2-oxo-4-ureido-2,5-dihydro-1H-imidazole-5-carboxylate => (S)-Allantoin. 5-Hydroxy-2-oxo-4-ureido-2,5-dihydro-1H-imidazole-5-carboxylate <=> (S)-Allantoin + CO2 (R06604, EC 4.1.1.97). Catalysed by 2-oxo-4-hydroxy-4-carboxy-5-ureidoimidazoline decarboxylase: uraD (FDZ84_08580).
5. (S)-Allantoin <=> Allantoate. (S)-Allantoin + H2O <=> Allantoate (R02425, EC 3.5.2.5). Catalysed by allantoinase: allB (FDZ84_08545), FDZ84_35550.
6. Allantoate <=> Urea. Reaction R02422. No gene is listed for this step.

Further reactions:
- D-Ribose 5-phosphate => 5-Phospho-alpha-D-ribose 1-diphosphate. ATP + D-Ribose 5-phosphate <=> AMP + 5-Phospho-alpha-D-ribose 1-diphosphate (R01049, EC 2.7.6.1). Catalysed by ribose-phosphate pyrophosphokinase: FDZ84_15695.
- 1-(5'-Phosphoribosyl)-5-amino-4-imidazolecarboxamide <=> 5-Amino-4-imidazolecarboxyamide. 1-(5'-Phosphoribosyl)-5-amino-4-imidazolecarboxamide + Diphosphate <=> 5-Amino-4-imidazolecarboxyamide + 5-Phospho-alpha-D-ribose 1-diphosphate (R04378, EC 2.4.2.7). Catalysed by adenine phosphoribosyltransferase: FDZ84_02975.
- Hypoxanthine => IMP. IMP + Diphosphate <=> Hypoxanthine + 5-Phospho-alpha-D-ribose 1-diphosphate (R01132, EC 2.4.2.8). Catalysed by hypoxanthine phosphoribosyltransferase: hpt (FDZ84_13805).
- Adenine <=> Deoxyadenosine. Deoxyadenosine + Orthophosphate <=> Adenine + 2-Deoxy-D-ribose 1-phosphate (R02557, EC 2.4.2.1). Catalysed by purine-nucleoside phosphorylase: FDZ84_07695.
- dAMP <=> dADP. ATP + dAMP <=> ADP + dADP (R01547, EC 2.7.4.3). Catalysed by adenylate kinase: FDZ84_00210, FDZ84_08845, FDZ84_34795.
- dAMP <=> Deoxyadenosine. dAMP + H2O <=> Deoxyadenosine + Orthophosphate (R02088, EC 3.1.3.5). Catalysed by 5'-nucleotidase: FDZ84_13325; 5'-nucleotidase: FDZ84_14660.
- Deoxyadenosine => Deoxyinosine. Deoxyadenosine + H2O <=> Deoxyinosine + Ammonia (R02556, EC 3.5.4.4). Catalysed by adenosine deaminase: FDZ84_07840.
- Deoxyinosine <=> Hypoxanthine. Deoxyinosine + Orthophosphate <=> Hypoxanthine + 2-Deoxy-D-ribose 1-phosphate (R02748, EC 2.4.2.1). Catalysed by purine-nucleoside phosphorylase: FDZ84_07695.
- AMP <=> Adenine. AMP + Diphosphate <=> Adenine + 5-Phospho-alpha-D-ribose 1-diphosphate (R00190, EC 2.4.2.7). Catalysed by adenine phosphoribosyltransferase: FDZ84_02975.
- Adenosine <=> AMP. ATP + Adenosine <=> ADP + AMP (R00185, EC 2.7.1.20). Catalysed by adenosine kinase: FDZ84_20780, FDZ84_36195.
- Adenosine <=> Adenine. Adenosine + Orthophosphate <=> Adenine + alpha-D-Ribose 1-phosphate (R01561, EC 2.4.2.1). Catalysed by purine-nucleoside phosphorylase: FDZ84_07695; purine-nucleoside/S-methyl-5'-thioadenosine phosphorylase / adenosine deaminase: pgeF.
- Xanthine => Xanthosine 5'-phosphate. Xanthosine 5'-phosphate + Diphosphate <=> Xanthine + 5-Phospho-alpha-D-ribose 1-diphosphate (R02142, EC 2.4.2.8). Catalysed by hypoxanthine phosphoribosyltransferase: hpt.
- Xanthosine 5'-phosphate => Xanthosine. Xanthosine 5'-phosphate + H2O <=> Xanthosine + Orthophosphate (R02719, EC 3.1.3.5). Catalysed by 5'-nucleotidase: FDZ84_13325; 5'-nucleotidase: FDZ84_14660.
- Xanthosine <=> Xanthine. Xanthosine + Orthophosphate <=> Xanthine + alpha-D-Ribose 1-phosphate (R02297, EC 2.4.2.1). Catalysed by purine-nucleoside phosphorylase: FDZ84_07695.
- (S)-Allantoin <=> (R)(-)-Allantoin (R03925, EC 5.1.99.3). Catalysed by allantoin racemase: FDZ84_34110.
- Allantoate => (S)-Ureidoglycine. Allantoate + H2O <=> (S)-Ureidoglycine + Ammonia + CO2 (R02423, EC 3.5.3.9). Catalysed by allantoate deiminase: FDZ84_35530.
- (S)-Ureidoglycine => (S)-Ureidoglycolate. (S)-Ureidoglycine + H2O <=> (S)-Ureidoglycolate + Ammonia (R05554, EC 3.5.3.26). Catalysed by (S)-ureidoglycine aminohydrolase: FDZ84_32620.
- Urea => HCO3- + Ammonia. Urea + 2 H2O <=> HCO3- + 2 Ammonia (R13420, EC 3.5.1.5). Catalysed by urease subunit alpha: ureC (FDZ84_20000); urease subunit beta: FDZ84_20005; urease subunit gamma: ureA (FDZ84_14875), FDZ84_20010.
- ADP => P1,P4-Bis(5'-adenosyl)tetraphosphate. ADP + ATP <=> Orthophosphate + P1,P4-Bis(5'-adenosyl)tetraphosphate (R00126, EC 2.7.7.53). Catalysed by ATP adenylyltransferase: FDZ84_03065.
- ATP => 3',5'-Cyclic AMP. ATP <=> 3',5'-Cyclic AMP + Diphosphate (R00089, EC 4.6.1.1). Catalysed by adenylate cyclase, class 2: FDZ84_22955.
- 3',5'-Cyclic AMP => AMP. 3',5'-Cyclic AMP + H2O <=> AMP (R00191, EC 3.1.4.53). Catalysed by 3',5'-cyclic-AMP phosphodiesterase: FDZ84_26870.
- GMP => IMP. IMP + Ammonia + NADP+ <=> GMP + NADPH + H+ (R01134, EC 1.7.1.7). Catalysed by GMP reductase: FDZ84_16500.
- Guanine => GMP. GMP + Diphosphate <=> Guanine + 5-Phospho-alpha-D-ribose 1-diphosphate (R01229, EC 2.4.2.8). Catalysed by hypoxanthine phosphoribosyltransferase: hpt.
- dGTP => dGMP. dGTP + H2O <=> dGMP + Diphosphate (R01855, EC 3.6.1.-). Catalysed by XTP/dITP diphosphohydrolase: rdgB (FDZ84_17755).
- dGMP <=> Deoxyguanosine. dGMP + H2O <=> Deoxyguanosine + Orthophosphate (R01968, EC 3.1.3.5). Catalysed by 5'-nucleotidase: FDZ84_13325; 5'-nucleotidase: FDZ84_14660.
- dGMP <=> dGDP. ATP + dGMP <=> ADP + dGDP (R02090, EC 2.7.4.8). Catalysed by guanylate kinase: FDZ84_02610.
- N6-Succino-2-amino-2'-deoxyadenylate => dZMP. N6-Succino-2-amino-2'-deoxyadenylate <=> dZMP + Fumarate (R12851, EC 4.3.2.2). Catalysed by adenylosuccinate lyase: FDZ84_10565.
- dZMP => dZDP. dZMP + ATP <=> dZDP + ADP (R12852, EC 2.7.4.8). Catalysed by guanylate kinase: FDZ84_02610.
- dZDP => dZTP. dZDP + ATP <=> dZTP + ADP (R12853, EC 2.7.4.6). Catalysed by nucleoside-diphosphate kinase: FDZ84_18780.
- Deoxyguanosine <=> Guanine. Deoxyguanosine + Orthophosphate <=> Guanine + 2-Deoxy-D-ribose 1-phosphate (R01969, EC 2.4.2.1). Catalysed by purine-nucleoside phosphorylase: FDZ84_07695.
- dGTP => Deoxyguanosine. dGTP + H2O <=> Deoxyguanosine + Triphosphate (R01856, EC 3.1.5.1). Catalysed by dGTPase: dgt (FDZ84_02200), FDZ84_19445.
- GTP => Guanosine 3'-diphosphate 5'-triphosphate. ATP + GTP <=> AMP + Guanosine 3'-diphosphate 5'-triphosphate (R00429, EC 2.7.6.5). Catalysed by GTP diphosphokinase / guanosine-3',5'-bis(diphosphate) 3'-diphosphatase: FDZ84_02970.
- Guanosine 3'-diphosphate 5'-triphosphate <=> Guanosine 3',5'-bis(diphosphate). Guanosine 3'-diphosphate 5'-triphosphate + H2O <=> Guanosine 3',5'-bis(diphosphate) + Orthophosphate (R03409, EC 3.6.1.11, 3.6.1.40). Catalysed by exopolyphosphatase / guanosine-5'-triphosphate,3'-diphosphate pyrophosphatase: FDZ84_03395, FDZ84_09630, FDZ84_15800, FDZ84_35040.
- Guanosine 3',5'-bis(diphosphate) <=> GDP. Guanosine 3',5'-bis(diphosphate) + H2O <=> GDP + Diphosphate (R00336, EC 3.1.7.2). Catalysed by GTP diphosphokinase / guanosine-3',5'-bis(diphosphate) 3'-diphosphatase: FDZ84_02970.
- GTP => 3',5'-Cyclic GMP. GTP <=> 3',5'-Cyclic GMP + Diphosphate (R00434, EC 4.6.1.1). Catalysed by adenylate cyclase, class 2: FDZ84_22955.
- IDP <=> ITP. ATP + IDP <=> ADP + ITP (R00722, EC 2.7.4.6). Catalysed by nucleoside-diphosphate kinase: FDZ84_18780.
- ITP => IMP. ITP + H2O <=> IMP + Diphosphate (R00720, EC 3.6.1.66). Catalysed by XTP/dITP diphosphohydrolase: rdgB.
- XTP => Xanthosine 5'-phosphate. XTP + H2O <=> Xanthosine 5'-phosphate + Diphosphate (R02720, EC 3.6.1.66). Catalysed by XTP/dITP diphosphohydrolase: rdgB.
- dIDP <=> dITP. ATP + dIDP <=> ADP + dITP (R03530, EC 2.7.4.6). Catalysed by nucleoside-diphosphate kinase: FDZ84_18780.
- dITP => 2'-Deoxyinosine 5'-phosphate. dITP + H2O <=> 2'-Deoxyinosine 5'-phosphate + Diphosphate (R03531, EC 3.6.1.66). Catalysed by XTP/dITP diphosphohydrolase: rdgB.
- Sulfate => Adenylyl sulfate. ATP + Sulfate <=> Diphosphate + Adenylyl sulfate (R00529, EC 2.7.7.4). Catalysed by sulfate adenylyltransferase subunit 1: FDZ84_19295; sulfate adenylyltransferase subunit 2: FDZ84_19300.
- Adenylyl sulfate => P1,P4-Bis(5'-adenosyl)tetraphosphate. Adenylyl sulfate + ATP <=> Sulfate + P1,P4-Bis(5'-adenosyl)tetraphosphate (R01618, EC 2.7.7.53). Catalysed by ATP adenylyltransferase: FDZ84_03065.

Modules complete in this genome:
- Adenine ribonucleotide biosynthesis, IMP => ADP,ATP (M00049)
- Guanine ribonucleotide biosynthesis, IMP => GDP,GTP (M00050)
- Deoxyribonucleotide biosynthesis, ADP/GDP/CDP/UDP => dATP/dGTP/dCTP/dUTP (M00053)
- PRPP biosynthesis, ribose-5P => PRPP (M00005)
- Guanine ribonucleotide degradation, GMP => Urate (M00959)
- Adenine ribonucleotide degradation, AMP => Urate (M00958)
